Anaplerotic Reactions in Dictyoglomus thermophilum H 6 12 H 6 12 ATCC 35947
Subsystem of EMBL GEMs Dictyoglomus thermophilum H 6 12 H 6 12 ATCC 35947, a genome-scale metabolic model of Dictyoglomus thermophilum H 6 12 H 6 12 ATCC 35947. It holds 5 reactions and 3 genes.
The model file names no subsystems; reactions are grouped by the subsystem or pathway that their identifiers have in BiGG, VMH, KEGG or MetaCyc, so a group may be only a fragment of its pathway.

1. Malic enzyme (NAD), EC 1.1.1.39
   L-Malate + NAD+ → CO2 + NADH + Pyruvate  (cytosol)
   Genes: WP_012548661.1

2. Malic enzyme (NADP), EC 1.1.1.40
   L-Malate + NADP+ → CO2 + NADPH + Pyruvate  (cytosol)
   Genes: WP_012548661.1

3. Inorganic diphosphatase, EC 3.6.1.1
   H2O + Diphosphate → H+ + 2 Phosphate  (cytosol)
   Genes: WP_012548311.1 or WP_012548473.1

4. Inorganic triphosphatase, EC 3.6.1.25
   H2O + Inorganic triphosphate → H+ + Phosphate + Diphosphate  (cytosol)
   Genes: WP_012548473.1

5. Phosphoenolpyruvate carboxylase, EC 4.1.1.31
   CO2 + H2O + Phosphoenolpyruvate → H+ + Oxaloacetate + Phosphate  (cytosol)